A KEGG organism pathway
Organism: Bordetella petrii (Prokaryotes > Bacteria > Betaproteobacteria > Bordetella)
Projected from a reference pathway through KEGG orthologs, so not all of it need apply to this organism.

Reaction sequence 1
(1) Phosphoenolpyruvate + CO2 => Oxaloacetate. Orthophosphate + Oxaloacetate <=> H2O + Phosphoenolpyruvate + CO2 (R00345, EC 4.1.1.31). Catalysed by phosphoenolpyruvate carboxylase: ppc (Bpet4523).
(2) Oxaloacetate => (S)-Malate. (S)-Malate + NAD+ <=> Oxaloacetate + NADH + H+ (R00342, EC 1.1.1.37). Catalysed by malate dehydrogenase: mdh1 (Bpet1818).

Reaction sequence 2 (genes listed for only part of it)
(1) CO2 + D-Ribulose 1,5-bisphosphate => 3-Phospho-D-glycerate. Reaction R00024. No gene is listed for this step.
(2) 3-Phospho-D-glycerate => 3-Phospho-D-glyceroyl phosphate. ATP + 3-Phospho-D-glycerate <=> ADP + 3-Phospho-D-glyceroyl phosphate (R01512, EC 2.7.2.3). Catalysed by phosphoglycerate kinase: pgk (Bpet3622).
(3) 3-Phospho-D-glyceroyl phosphate => D-Glyceraldehyde 3-phosphate. D-Glyceraldehyde 3-phosphate + Orthophosphate + NAD+ <=> 3-Phospho-D-glyceroyl phosphate + NADH + H+ (R01061, EC 1.2.1.12). Catalysed by glyceraldehyde 3-phosphate dehydrogenase (phosphorylating): gap (Bpet3623).
(4) D-Glyceraldehyde 3-phosphate <=> Glycerone phosphate (R01015, EC 5.3.1.1). Catalysed by triosephosphate isomerase (TIM): tpi (Bpet1625).
(5) D-Glyceraldehyde 3-phosphate + Glycerone phosphate => D-Fructose 1,6-bisphosphate. D-Fructose 1,6-bisphosphate <=> Glycerone phosphate + D-Glyceraldehyde 3-phosphate (R01068, EC 4.1.2.13). Catalysed by fructose-bisphosphate aldolase, class II: fda (Bpet3600).
(6) D-Fructose 1,6-bisphosphate => D-Fructose 6-phosphate. D-Fructose 1,6-bisphosphate + H2O <=> D-Fructose 6-phosphate + Orthophosphate (R00762, EC 3.1.3.11). Catalysed by fructose-1,6-bisphosphatase I: fbp (Bpet2744).
(7) D-Fructose 6-phosphate + D-Glyceraldehyde 3-phosphate <=> D-Erythrose 4-phosphate + D-Xylulose 5-phosphate (R01067, EC 2.2.1.1). Catalysed by transketolase: tktA (Bpet3624).
(8) D-Erythrose 4-phosphate + Glycerone phosphate => Sedoheptulose 1,7-bisphosphate. Sedoheptulose 1,7-bisphosphate <=> Glycerone phosphate + D-Erythrose 4-phosphate (R01829, EC 4.1.2.13). Catalysed by fructose-bisphosphate aldolase, class II: fda.
(9) From the product of step 7: D-Erythrose 4-phosphate + D-Fructose 6-phosphate => Sedoheptulose 7-phosphate + D-Glyceraldehyde 3-phosphate. Sedoheptulose 7-phosphate + D-Glyceraldehyde 3-phosphate <=> D-Erythrose 4-phosphate + D-Fructose 6-phosphate (R08575, EC 2.2.1.2). Catalysed by transaldolase: talB (Bpet3545).
(10) From the product of step 8: Sedoheptulose 1,7-bisphosphate => Sedoheptulose 7-phosphate. Reaction R01845. No gene is listed for this step.
(11) Sedoheptulose 7-phosphate + D-Glyceraldehyde 3-phosphate <=> D-Ribose 5-phosphate + D-Xylulose 5-phosphate (R01641, EC 2.2.1.1). Catalysed by transketolase: tktA.
(12) D-Ribose 5-phosphate <=> D-Ribulose 5-phosphate (R01056, EC 5.3.1.6). Catalysed by ribose 5-phosphate isomerase A: rpiA (Bpet1957).
(13) From the product of step 11: D-Xylulose 5-phosphate => D-Ribulose 5-phosphate. D-Ribulose 5-phosphate <=> D-Xylulose 5-phosphate (R01529, EC 5.1.3.1). Catalysed by ribulose-phosphate 3-epimerase: rpe (Bpet0322).
(14) D-Ribulose 5-phosphate => D-Ribulose 1,5-bisphosphate. Reaction R01523. No gene is listed for this step.

Further reactions
  (S)-Malate <=> Pyruvate + CO2. (S)-Malate + NADP+ <=> Pyruvate + CO2 + NADPH + H+ (R00216, EC 1.1.1.40). Catalysed by malate dehydrogenase (oxaloacetate-decarboxylating)(NADP+): maeB1 (Bpet1828), maeB2 (Bpet3628).

This pathway is Carbon fixation in photosynthetic organisms - Bordetella petrii.
KEGG pathway bpt00710
Class: Metabolism > Energy metabolism

Modules complete in this genome
  CAM (Crassulacean acid metabolism), dark (M00168)
